TCA / organic transformation > other organic acid transformations > atp-citrate lyase
Chlamydomonas reinhardtii, MapMan bin assignment (MapMan 3, JGI v5.5)

Identifier: 8.2.11
Parent bin: TCA / organic transformation > other organic acid transformations

Genes assigned to this bin (2):
- CHLRE_02g088600v5 (uncharacterized protein)
- CHLRE_05g241850v5 (uncharacterized protein)
